Organism: Devosia epidermidihirudinis. Proteins placed by automatic annotation (unreviewed entries).

Member: UDP-N-acetylglucosamine diphosphorylase (EC 2.7.7.23); glucosamine-1-phosphate N-acetyltransferase (EC 2.3.1.157). Genes: glmU (WH87_04255, A0A0F5QFA7)
  N-acetyl-alpha-D-glucosamine 1-phosphate + UTP + H(+) = UDP-N-acetyl-alpha-D-glucosamine + diphosphate [RHEA:13509]
  alpha-D-glucosamine 1-phosphate + acetyl-CoA = N-acetyl-alpha-D-glucosamine 1-phosphate + CoA + H(+) [RHEA:13725]
Member: UDP-3-O-(3-hydroxymyristoyl)glucosamine N-acyltransferase (EC 2.3.1.191). Genes: lpxD (WH87_03690, A0A0F5QEA7)
  a UDP-3-O-[(3R)-3-hydroxyacyl]-alpha-D-glucosamine + a (3R)-hydroxyacyl-[ACP] = a UDP-2-N,3-O-bis[(3R)-3-hydroxyacyl]-alpha-D-glucosamine + holo-[ACP] + H(+) [RHEA:53836]

Pathway: LPS lipid A biosynthesis (bacterial outer membrane biogenesis) in Devosia epidermidihirudinis.
